Organism: Arthrobacter agilis. Proteins placed by automatic annotation (unreviewed entries).

Sub-pathway: 5-amino-6-(D-ribitylamino)uracil from GTP
Step 1 of 4: GTP cyclohydrolase II (EC 3.5.4.25). Genes: ribA (CVO76_11415, A0A2L0UG10)
  GTP + 4 H2O = 2,5-diamino-6-hydroxy-4-(5-phosphoribosylamino)-pyrimidine + formate + 2 phosphate + 3 H(+) [RHEA:23704]
Step 2 of 4: diaminohydroxyphosphoribosylaminopyrimidine deaminase (EC 3.5.4.26); 5-amino-6-(5-phosphoribosylamino)uracil reductase (EC 1.1.1.193). Genes: ribD (CVO76_06060, A0A2L0UDE1)
  2,5-diamino-6-hydroxy-4-(5-phosphoribosylamino)-pyrimidine + H2O + H(+) = 5-amino-6-(5-phospho-D-ribosylamino)uracil + NH4(+) [RHEA:21868]
  5-amino-6-(5-phospho-D-ribitylamino)uracil + NADP(+) = 5-amino-6-(5-phospho-D-ribosylamino)uracil + NADPH + H(+) [RHEA:17845]

Sub-pathway: riboflavin from 2-hydroxy-3-oxobutyl phosphate and 5-amino-6-(D-ribitylamino)uracil
Step 1 of 2: 6,7-dimethyl-8-ribityllumazine synthase (EC 2.5.1.78). Genes: ribH (CVO76_05100, A0A2L0UCX4)
  (2S)-2-hydroxy-3-oxobutyl phosphate + 5-amino-6-(D-ribitylamino)uracil = 6,7-dimethyl-8-(1-D-ribityl)lumazine + phosphate + 2 H2O + H(+) [RHEA:26152]

Not placed at a step:
Other members. Genes: CVO76_05095 (A0A2L0UCY0), CVO76_06050 (A0A2L0UDF5)

Pathway: riboflavin biosynthesis (cofactor biosynthesis) in Arthrobacter agilis.
